A KEGG organism pathway
Organism: Streptomyces microflavus (Prokaryotes > Bacteria > Actinomycetota > Streptomyces)
Projected from a reference pathway through KEGG orthologs, so not all of it need apply to this organism.

## Genes
* SFUL_1612: Anthranilate synthase component I [K01657; EC 4.1.3.27]
* SFUL_1691: 2-dehydro-3-deoxyphosphoheptonate aldolase [K01626; EC 2.5.1.54]
* SFUL_5264: phospho-2-dehydro-3-deoxyheptonate aldolase [K01626; EC 2.5.1.54]
* SFUL_3326: 3-deoxy-7-phosphoheptulonate synthase [K01626; EC 2.5.1.54]
* SFUL_5262: putative isochorismatase [K20261; EC 3.3.2.15]
* SFUL_3324: PHZA Probable isochorismatase [K20261; EC 3.3.2.15]
* SFUL_1692: Chorismate binding domain-containing protein [K13063; EC 2.6.1.86]
* SFUL_5261: Phenazine biosynthesis protein PhzE [K13063; EC 2.6.1.86]
* SFUL_3323: PhzE [K13063; EC 2.6.1.86]
* SFUL_5780: Two component transcriptional regulator, winged helix family [K07667]
* SFUL_3078: Glutamate decarboxylase [K01580; EC 4.1.1.15]
* SFUL_2040: Extracellular solute-binding protein [K02055]
* SFUL_2038: Binding-protein-dependent transport systems inner membrane component [K02053]
* SFUL_2039: Binding-protein-dependent transport systems inner membrane component [K02054]
* SFUL_2037: 2-aminoethylphosphonate ABC transport system, ATP-binding component PhnT [K02052]
* SFUL_1551: Branched chain amino acid binding protein [K01999]
* SFUL_4281: Lipoprotein [K01999]
* SFUL_6312: Branched-chain amino acid ABC transporter permease protein [K01997]
* SFUL_1552: Branched chain amino acid transport permease [K01997]
* SFUL_1553: Branched chain amino acid transport permease [K01998]
* SFUL_6313: Branched-chain amino acid ABC transport permease [K01998]
* SFUL_6311: ABC transporter related protein [K01995]
* SFUL_1554: Branched chain amino acid transport ATP-binding protein [K01995]
* SFUL_1555: Branched chain amino acid transport ATP-binding protein [K01996]
* SFUL_6310: ABC transporter related protein [K01996]
* SFUL_4208: Putative N-acyl homoserine lactone hydrolase [K13075; EC 3.1.1.81]
* SFUL_2908: secreted pectate lyase [K01728; EC 4.2.2.2]
* SFUL_2906: Pectate lyase/Amb allergen [K01728; EC 4.2.2.2]
* SFUL_4079: Preprometalloendoprotease [K20273]
* SFUL_334: O-succinylbenzoate--CoA ligase [K01897; EC 6.2.1.3]
* SFUL_6370: Long-chain-fatty-acid-CoA ligase [K01897; EC 6.2.1.3]
* SFUL_1705: Acyl-CoA synthetase [K01897; EC 6.2.1.3]
* SFUL_1217: AMP-dependent synthetase and ligase [K01897; EC 6.2.1.3]
* SFUL_2122: Acyl-CoA synthetase [K01897; EC 6.2.1.3]
* SFUL_2932: Acyl-CoA synthetase [K01897; EC 6.2.1.3]
* SFUL_3160: Transcriptional regulator [K10914]
* SFUL_3213: Transcriptional regulator [K10914]
* SFUL_2084: GTP cyclohydrolase-2 [K01497; EC 3.5.4.25]
* SFUL_2080: WD domain protein [K20332]
* SFUL_2086: Serine or threonine kinase [K20333]
* SFUL_965: Riboflavin biosynthesis protein RibD [K11752; EC 3.5.4.26, 1.1.1.193]
* SFUL_4913: Family 5 extracellular solute-binding protein [K15580]
* SFUL_4918: Peptide transport system secreted peptide-binding protein [K15580]
* SFUL_4914: Binding-protein-dependent transport systems inner membrane component [K15581]
* SFUL_4919: Oligopeptide ABC transporter substrate-binding protein [K15581]
* SFUL_4915: Binding-protein-dependent transport systems inner membrane component [K15582]
* SFUL_4920: Transport system protein [K15582]
* SFUL_4916: Peptide ABC transporter ATP-binding protein [K15583]
* SFUL_4921: Peptide transport systemATP-binding protein [K15583]
* SFUL_4917: Oligopeptide/dipeptide ABC transporter, ATPase subunit [K10823]
* SFUL_4922: Oligopeptide/dipeptide ABC transporter, ATPase subunit [K10823]
* SFUL_4980: Extracellular solute-binding protein family 5 Precursor [K02035]
* SFUL_5389: ABC-type transporter, periplasmic subunit [K02035]
* SFUL_6876: ABC-type dipeptide transport system, periplasmic component [K02035]
* SFUL_864: Lipoprotein oligopeptide binding protein [K02035]
* SFUL_1345: ABC peptide transporter, substrate-binding component [K02035]
* SFUL_4910: Lipoprotein [K02035]
* SFUL_6793: Extracellular solute-binding protein family 5 Precursor [K02035]
* SFUL_4640: Oligopeptide binding protein [K02035]
* SFUL_5332: Extracellular solute-binding protein [K02035]
* SFUL_1172: Lipoprotein oligopeptide binding protein [K02035]
* SFUL_5639: ABC-type transporter, periplasmic subunit [K02035]
* SFUL_5391: Peptide ABC transporter [K02033]
* SFUL_6877: Transport permease protein [K02033]
* SFUL_1344: Peptide/opine/nickel uptake family ABC transporter, permease [K02033]
* SFUL_4982: Binding-protein-dependent transport systems inner membrane component [K02033]
* SFUL_6794: Binding-protein-dependent transport systems inner membrane component [K02033]
* SFUL_5333: Binding-protein-dependent transport systems inner membrane component [K02033]
* SFUL_5638: Binding-protein-dependent transport systems inner membrane component [K02033]
* SFUL_5392: ABC-type transporter, integral membrane subunit [K02034]
* SFUL_6878: ABC-type transporter, integral membrane subunit [K02034]
* SFUL_1343: peptide transport system integral membrane protein [K02034]
* SFUL_4981: Binding-protein-dependent transport systems inner membrane component [K02034]
* SFUL_6795: Binding-protein-dependent transport systems inner membrane component Precursor [K02034]
* SFUL_5334: Peptide/opine/nickel uptake family ABC transporter [K02034]
* SFUL_5637: ABC-type transporter, integral membrane subunit [K02034]
* SFUL_5393: Oligopeptide/dipeptide ABC transporter [K02031]
* SFUL_1342: oligopeptide ABC transporter ATP-binding protein [K02031]
* SFUL_4983: ABC transporter related protein [K02031]
* SFUL_6796: ABC transporter related protein [K02031]
* SFUL_5335: Oligopeptide/dipeptide ABC transporter [K02031]
* SFUL_5636: ABC transporter ATP-binding protein [K02031]
* SFUL_6879: ABC transporter ATP-binding protein [K02031]
* SFUL_6880: Oligopeptide/dipeptide ABC transporter [K02032]
* SFUL_5390: Oligopeptide/dipeptide ABC transporter, ATPase subunit [K02032]
* SFUL_5336: Oligopeptide/dipeptide ABC transporter, ATPase subunit [K02032]
* SFUL_2450: Membrane protein insertase, YidC/Oxa1 family [K03217]
* SFUL_3563: Membrane protein oxaA [K03217]
* SFUL_6361: Protein-export membrane protein SecD [K12257]
* SFUL_4450: Preprotein translocase subunit SecE [K03073]
* SFUL_1502: hypothetical protein [K03075]
* SFUL_4508: Preprotein translocase subunit secY [K03076]
* SFUL_1028: Secreted protein [K03210]
* SFUL_2599: preprotein translocase subunit SecA [K03070; EC 7.4.2.8]
* SFUL_5477: Signal recognition particle-docking protein FtsY [K03110]
* SFUL_5483: Signal recognition particle protein [K03106; EC 3.6.5.4]
* SFUL_6582: Phospholipase C, phosphocholine-specific [K01114; EC 3.1.4.3]
* SFUL_5357: Phospholipase C, phosphocholine-specific [K01114; EC 3.1.4.3]
* SFUL_5862: Lantibiotic dehydratase domain-containing protein [K20483; EC 3.13.2.4]
* SFUL_5860: Lanthionine synthetase C family protein [K20484; EC 3.13.2.4]

Name of this pathway: Quorum sensing - Streptomyces microflavus
KEGG pathway sfi02024
Class: Cellular Processes > Cellular community - prokaryotes
